# Pentose phosphate pathway - Helicobacter winghamensis
KEGG pathway hwi00030
Organism: Helicobacter winghamensis (Prokaryotes > Bacteria > Campylobacterota > Helicobacter)
Projected from a reference pathway through KEGG orthologs, so not all of it need apply to this organism.
Class: Metabolism > Carbohydrate metabolism

The pentose phosphate pathway is a process of glucose turnover that produces NADPH as reducing equivalents and pentoses as essential parts of nucleotides. There are two different phases in the pathway. One is irreversible oxidative phase in which glucose-6P is converted to ribulose-5P by oxidative decarboxylation, and NADPH is generated. The other is reversible non-oxidative phase in which phosphorylated sugars are interconverted to generate xylulose-5P, ribulose-5P, and ribose-5P. Phosphoribosyl pyrophosphate (PRPP) formed from ribose-5P is an activated compound used in the biosynthesis of histidine and purine/pyrimidine nucleotides. This pathway map also shows the Entner-Doudoroff pathway where 6-P-gluconate is dehydrated and then cleaved into pyruvate and glyceraldehyde-3P.

Pentose phosphate pathway, non-oxidative phase, fructose-6P => ribose-5P (module M00007, complete in this genome):
Step 1: D-Fructose 6-phosphate + D-Glyceraldehyde 3-phosphate <=> D-Erythrose 4-phosphate + D-Xylulose 5-phosphate (R01067, EC 2.2.1.1). Catalysed by transketolase: tkt (A0Z60_05305).
Step 2: D-Erythrose 4-phosphate + D-Fructose 6-phosphate <=> Sedoheptulose 7-phosphate + D-Glyceraldehyde 3-phosphate. Sedoheptulose 7-phosphate + D-Glyceraldehyde 3-phosphate <=> D-Erythrose 4-phosphate + D-Fructose 6-phosphate (R08575, EC 2.2.1.2). Catalysed by transaldolase: A0Z60_04390.
Step 3: Sedoheptulose 7-phosphate + D-Glyceraldehyde 3-phosphate <=> D-Ribose 5-phosphate + D-Xylulose 5-phosphate (R01641, EC 2.2.1.1). Catalysed by transketolase: tkt.
Step 4: D-Xylulose 5-phosphate <=> D-Ribulose 5-phosphate. D-Ribulose 5-phosphate <=> D-Xylulose 5-phosphate (R01529, EC 5.1.3.1). Catalysed by ribulose-phosphate 3-epimerase: rpe (A0Z60_05675).
Step 5: D-Ribulose 5-phosphate <=> D-Ribose 5-phosphate. D-Ribose 5-phosphate <=> D-Ribulose 5-phosphate (R01056, EC 5.3.1.6). Catalysed by ribose 5-phosphate isomerase B: rpiB (A0Z60_04000).

Pentose phosphate pathway (Pentose phosphate cycle) (module M00004, partly present):
Step 1: beta-D-Glucose 6-phosphate => D-Glucono-1,5-lactone 6-phosphate. Reaction R02736 or R10907. No gene is listed for this step.
Step 2: D-Glucono-1,5-lactone 6-phosphate => 6-Phospho-D-gluconate. Reaction R02035. No gene is listed for this step.
Step 3: 6-Phospho-D-gluconate => D-Ribulose 5-phosphate. Reaction R01528 or R10221. No gene is listed for this step.
Step 4: D-Ribulose 5-phosphate <=> D-Xylulose 5-phosphate. Reaction R01529 (rpe), as in step 4 of module M00007.
Step 5: From the product of step 3: D-Ribulose 5-phosphate <=> D-Ribose 5-phosphate. Reaction R01056 (rpiB), as in step 5 of module M00007.
Step 6: D-Ribose 5-phosphate + D-Xylulose 5-phosphate <=> Sedoheptulose 7-phosphate + D-Glyceraldehyde 3-phosphate. Reaction R01641 (tkt), as in step 3 of module M00007.
Step 7: Sedoheptulose 7-phosphate + D-Glyceraldehyde 3-phosphate <=> D-Erythrose 4-phosphate + D-Fructose 6-phosphate. Reaction R08575 (A0Z60_04390), as in step 2 of module M00007.
Step 8: D-Erythrose 4-phosphate + D-Xylulose 5-phosphate <=> D-Fructose 6-phosphate + D-Glyceraldehyde 3-phosphate. Reaction R01067 (tkt), as in step 1 of module M00007.
Step 9: D-Fructose 6-phosphate <=> alpha-D-Glucose 6-phosphate. alpha-D-Glucose 6-phosphate <=> D-Fructose 6-phosphate (R13199, EC 5.3.1.9). Catalysed by glucose-6-phosphate isomerase: A0Z60_05795.
Step 10: alpha-D-Glucose 6-phosphate <=> beta-D-Glucose 6-phosphate (R02739, EC 5.3.1.9). Catalysed by glucose-6-phosphate isomerase: A0Z60_05795.

Further reactions:
D-Fructose 1,6-bisphosphate <=> D-Glyceraldehyde 3-phosphate. D-Fructose 1,6-bisphosphate <=> Glycerone phosphate + D-Glyceraldehyde 3-phosphate (R01068, EC 4.1.2.13). Catalysed by fructose-bisphosphate aldolase, class II: A0Z60_04050.
D-Ribose 5-phosphate <=> 5-Phospho-alpha-D-ribose 1-diphosphate. ATP + D-Ribose 5-phosphate <=> AMP + 5-Phospho-alpha-D-ribose 1-diphosphate (R01049, EC 2.7.6.1). Catalysed by ribose-phosphate pyrophosphokinase: A0Z60_04815.
D-Fructose 1,6-bisphosphate => D-Fructose 6-phosphate. D-Fructose 1,6-bisphosphate + H2O <=> D-Fructose 6-phosphate + Orthophosphate (R00762, EC 3.1.3.11). Catalysed by fructose-1,6-bisphosphatase I: A0Z60_05680.
alpha-D-Glucose 6-phosphate <=> beta-D-Fructose 6-phosphate (R02740, EC 5.3.1.9). Catalysed by glucose-6-phosphate isomerase: A0Z60_05795.
alpha-D-Ribose 1-phosphate <=> D-Ribose 5-phosphate (R01057, EC 5.4.2.2). Catalysed by phosphomannomutase / phosphoglucomutase: A0Z60_05755.

Modules complete in this genome:
PRPP biosynthesis, ribose-5P => PRPP (M00005)
Pentose phosphate pathway, non-oxidative phase, fructose-6P => ribose-5P (M00007)
